FAD biosynthesis in Salipiger bermudensis HTCC2601

Class: Cofactor biosynthesis. Proteins placed by automatic annotation (unreviewed entries).

Sub-pathway: FAD from FMN
Step 1 of 1: FAD synthase (EC 2.7.7.2); riboflavin kinase (EC 2.7.1.26). Genes: R2601_16730 (Q0FHZ0)
  FMN + ATP + H(+) = FAD + diphosphate [RHEA:17237]
  riboflavin + ATP = FMN + ADP + H(+) [RHEA:14357]
